A KEGG organism pathway
Organism: Paraconexibacter antarcticus (Prokaryotes > Bacteria > Actinomycetota > Paraconexibacter)
The steps and any description are KEGG's general ones. This genome's genes are matched to them by orthology.

[Reaction sequence 1]
Step 1: Pimeloyl-[acyl-carrier protein] => 8-Amino-7-oxononanoate. Pimeloyl-[acyl-carrier protein] + L-Alanine <=> 8-Amino-7-oxononanoate + Acyl-carrier protein + CO2 (R10124, EC 2.3.1.47). Catalysed by 8-amino-7-oxononanoate synthase: NBH00_05985.
Step 2: New starting compound: Pimeloyl-CoA => 8-Amino-7-oxononanoate. Pimeloyl-CoA + L-Alanine <=> 8-Amino-7-oxononanoate + CoA + CO2 (R03210, EC 2.3.1.47). Catalysed by 8-amino-7-oxononanoate synthase: NBH00_05985.
Step 3: 8-Amino-7-oxononanoate => 7,8-Diaminononanoate. S-Adenosyl-L-methionine + 8-Amino-7-oxononanoate <=> S-Adenosyl-4-methylthio-2-oxobutanoate + 7,8-Diaminononanoate (R03231, EC 2.6.1.62). Catalysed by adenosylmethionine---8-amino-7-oxononanoate aminotransferase: NBH00_22100.
Step 4: 7,8-Diaminononanoate => Dethiobiotin. ATP + 7,8-Diaminononanoate + CO2 <=> ADP + Orthophosphate + Dethiobiotin (R03182, EC 6.3.3.3). Catalysed by dethiobiotin synthetase: bioD (NBH00_05520).
Step 5: Dethiobiotin => Biotin. Dethiobiotin + Sulfur donor + 2 S-Adenosyl-L-methionine + 2 e- + 2 H+ <=> Biotin + 2 L-Methionine + 2 5'-Deoxyadenosine (R01078, EC 2.8.1.6). Catalysed by biotin synthase: bioB (NBH00_05530), bioB (NBH00_08295).

[Further reactions]
  Malonyl-[acp] methyl ester => 3-Ketoglutaryl-[acp] methyl ester. Malonyl-[acp] methyl ester + Malonyl-[acyl-carrier protein] <=> 3-Ketoglutaryl-[acp] methyl ester + CO2 + Acyl-carrier protein (R10115, EC 2.3.1.179). Catalysed by 3-oxoacyl-[acyl-carrier-protein] synthase II: NBH00_19550.
  3-Ketoglutaryl-[acp] methyl ester => 3-Hydroxyglutaryl-[acp] methyl ester. 3-Ketoglutaryl-[acp] methyl ester + NADPH + H+ <=> 3-Hydroxyglutaryl-[acp] methyl ester + NADP+ (R10116, EC 1.1.1.100). Catalysed by 3-oxoacyl-[acyl-carrier protein] reductase: NBH00_13385, NBH00_14695, fabG (NBH00_19540), NBH00_19950, NBH00_20690, NBH00_04630, NBH00_05605, NBH00_08305, NBH00_08310, NBH00_08335, NBH00_08355.
  Glutaryl-[acp] methyl ester => 3-Ketopimeloyl-[acp] methyl ester. Glutaryl-[acp] methyl ester + Malonyl-[acyl-carrier protein] <=> 3-Ketopimeloyl-[acp] methyl ester + CO2 + Acyl-carrier protein (R10119, EC 2.3.1.179). Catalysed by 3-oxoacyl-[acyl-carrier-protein] synthase II: NBH00_19550.
  3-Ketopimeloyl-[acp] methyl ester => 3-Hydroxypimeloyl-[acp] methyl ester. 3-Ketopimeloyl-[acp] methyl ester + NADPH + H+ <=> 3-Hydroxypimeloyl-[acp] methyl ester + NADP+ (R10120, EC 1.1.1.100). Catalysed by 3-oxoacyl-[acyl-carrier protein] reductase: NBH00_13385, NBH00_14695, fabG, NBH00_19950, NBH00_20690, NBH00_04630, NBH00_05605, NBH00_08305, NBH00_08310, NBH00_08335, NBH00_08355.
  8-Amino-7-(carboxyamino)nonanoate => Dethiobiotin. 8-Amino-7-(carboxyamino)nonanoate + ATP <=> Dethiobiotin + ADP + Orthophosphate (R12934, EC 6.3.3.3). Catalysed by dethiobiotin synthetase: bioD.
  Biotin => Biotinyl-5'-AMP. ATP + Biotin <=> Diphosphate + Biotinyl-5'-AMP (R01074, EC 6.3.4.15). Catalysed by BirA family transcriptional regulator, biotin operon repressor / biotin---[acetyl-CoA-carboxylase] ligase: NBH00_24675.
  Biotinyl-5'-AMP => Holo-[carboxylase]. Biotinyl-5'-AMP + Apo-[carboxylase] <=> AMP + Holo-[carboxylase] (R05145, EC 6.3.4.15). Catalysed by BirA family transcriptional regulator, biotin operon repressor / biotin---[acetyl-CoA-carboxylase] ligase: NBH00_24675.

Name of this pathway: Biotin metabolism - Paraconexibacter antarcticus
KEGG pathway parn00780
Class: Metabolism > Metabolism of cofactors and vitamins

[Modules complete in this genome]
  Biotin biosynthesis, pimeloyl-ACP/CoA => biotin (M00123)
